L-phenylalanine degradation in Sphingopyxis indica

Class: Amino-acid degradation. Proteins placed by automatic annotation (unreviewed entries).

Sub-pathway: acetoacetate and fumarate from L-phenylalanine
Step 1 of 6: phenylalanine 4-monooxygenase (EC 1.14.16.1). Genes: SAMN06295955_103179 (A0A239GGY1)
  (6R)-L-erythro-5,6,7,8-tetrahydrobiopterin + L-phenylalanine + O2 = (4aS,6R)-4a-hydroxy-L-erythro-5,6,7,8-tetrahydrobiopterin + L-tyrosine [RHEA:20273]
